# Nucleotide excision repair - Pyrus x bretschneideri (Chinese white pear)
KEGG pathway pxb03420
Organism: Pyrus x bretschneideri (Chinese white pear) (Eukaryotes > Plants > Eudicots > Rose family)
The steps and any description are KEGG's general ones. This genome's genes are matched to them by orthology.
Class: Genetic Information Processing > Replication and repair

Genes:
  103957954: DNA polymerase I B, chloroplastic/mitochondrial-like [K02335; EC 2.7.7.7]
  103967086: DNA polymerase I B, chloroplastic/mitochondrial-like [K02335; EC 2.7.7.7]
  103942118: RING-box protein 1a-like [K03868; EC 2.3.2.32]
  103964642: RING-box protein 1a [K03868; EC 2.3.2.32]
  103951281: cullin-4 [K10609]
  103952395: DNA damage-binding protein 1-like [K10610]
  103966062: DNA damage-binding protein 1 [K10610]
  103939228: protein DAMAGED DNA-BINDING 2-like [K10140]
  103960749: protein DAMAGED DNA-BINDING 2-like [K10140]
  103927253: DNA repair protein RAD4 [K10838]
  103947490: ubiquitin receptor RAD23c-like [K10839]
  103947820: ubiquitin receptor RAD23d [K10839]
  103945402: ubiquitin receptor RAD23b-like [K10839]
  103947149: ubiquitin receptor RAD23d-like [K10839]
  103955100: ubiquitin receptor RAD23b-like isoform X1 [K10839]
  103960249: ubiquitin receptor RAD23b [K10839]
  103951114: DNA excision repair protein ERCC-8-like [K10570]
  103928773: protein CHROMATIN REMODELING 8 [K10841]
  103929315: UV-stimulated scaffold protein A homolog [K23720]
  103929581: DNA-directed RNA polymerase II subunit 1-like [K03006; EC 2.7.7.6]
  103936696: DNA-directed RNA polymerase II subunit 1 [K03006; EC 2.7.7.6]
  103953433: DNA-directed RNA polymerase II subunit 1-like [K03006; EC 2.7.7.6]
  103944215: DNA-directed RNA polymerase II subunit RPB2 [K03010; EC 2.7.7.6]
  103931470: DNA-directed RNA polymerase II subunit RPB2-like [K03010; EC 2.7.7.6]
  103927786: DNA-directed RNA polymerases II, IV and V subunit 3-like [K03011]
  103942049: DNA-directed RNA polymerases II, IV and V subunit 3-like [K03011]
  103950539: DNA-directed RNA polymerase II subunit 4-like [K03012]
  103945824: DNA-directed RNA polymerases IV and V subunit 4-like isoform X1 [K03012]
  103946896: DNA-directed RNA polymerase II subunit 4-like [K03012]
  103928956: DNA-directed RNA polymerase II subunit 4 [K03012]
  103963707: DNA-directed RNA polymerases IV and V subunit 4 [K03012]
  103944004: DNA-directed RNA polymerases II and IV subunit 5A-like [K03013]
  103951867: DNA-directed RNA polymerases II and IV subunit 5A-like isoform X1 [K03013]
  103952158: DNA-directed RNA polymerase V subunit 5C [K03013]
  103937885: DNA-directed RNA polymerase V subunit 5A-like [K03013]
  103929708: DNA-directed RNA polymerases II and IV subunit 5A-like isoform X1 [K03013]
  103932172: DNA-directed RNA polymerase V subunit 5A-like [K03013]
  103947899: DNA-directed RNA polymerases II and V subunit 6B-like [K03014]
  103945450: DNA-directed RNA polymerases II, IV and V subunit 6A-like [K03014]
  103934995: DNA-directed RNA polymerases II, IV and V subunit 6A-like [K03014]
  103956263: DNA-directed RNA polymerases II, IV and V subunit 6A-like [K03014]
  103946851: DNA-directed RNA polymerase II subunit RPB7 [K03015]
  103940532: DNA-directed RNA polymerases II and V subunit 8A-like [K03016]
  103934091: DNA-directed RNA polymerases II and V subunit 8A-like [K03016]
  103955918: DNA-directed RNA polymerases II and V subunit 8A-like [K03016]
  103959268: DNA-directed RNA polymerases II and V subunit 8A-like [K03016]
  103959317: DNA-directed RNA polymerases II, IV and V subunit 9A [K03017]
  103940796: DNA-directed RNA polymerase subunit 10-like protein [K03007]
  103957831: DNA-directed RNA polymerase subunit 10-like protein [K03007]
  103956120: DNA-directed RNA polymerase subunit 10-like protein [K03007]
  103946511: DNA-directed RNA polymerases II, IV and V subunit 12-like [K03009]
  103968024: DNA-directed RNA polymerases II, IV and V subunit 12-like [K03009]
  103964138: DNA-directed RNA polymerases II, IV and V subunit 11 [K03008]
  103939311: cyclin-dependent kinase D-3 [K02202; EC 2.7.11.22, 2.7.11.23]
  103950608: cyclin-dependent kinase D-3-like [K02202; EC 2.7.11.22, 2.7.11.23]
  103949037: uncharacterized protein LOC103949037 [K10842]
  103965368: cyclin-H1-1 [K06634]
  103963877: DNA repair helicase XPB1 [K10843; EC 5.6.2.4]
  103963881: DNA repair helicase XPB1 [K10843; EC 5.6.2.4]
  103947658: LOW QUALITY PROTEIN: DNA repair helicase XPD [K10844; EC 5.6.2.3]
  103940953: RNA polymerase II transcription factor B subunit 5 [K10845]
  103932492: RNA polymerase II transcription factor B subunit 5 [K10845]
  103932455: RNA polymerase II transcription factor B subunit 5 [K10845]
  103960795: RNA polymerase II transcription factor B subunit 5-like [K10845]
  103946393: probable RNA polymerase II transcription factor B subunit 1-3 isoform X1 [K03141]
  103933400: probable RNA polymerase II transcription factor B subunit 1-1 isoform X1 [K03141]
  103930639: general transcription factor IIH subunit 2 isoform X1 [K03142]
  103953166: RNA polymerase II transcription factor B subunit 4 [K03143]
  103930366: RNA polymerase II transcription factor B subunit 2 isoform X2 [K03144]
  103942108: DNA repair protein complementing XP-A cells homolog [K10847]
  103955565: replication protein A 70 kDa DNA-binding subunit E [K07466]
  103951918: replication protein A 70 kDa DNA-binding subunit A-like [K07466]
  103932544: replication protein A 70 kDa DNA-binding subunit A-like [K07466]
  103937748: replication protein A 70 kDa DNA-binding subunit B-like [K07466]
  103930614: replication protein A 70 kDa DNA-binding subunit B-like [K07466]
  103931160: LOW QUALITY PROTEIN: replication protein A 32 kDa subunit A-like [K10739]
  103953568: replication protein A 32 kDa subunit A-like [K10739]
  103956389: uncharacterized protein LOC103956389 [K10739]
  103956432: replication protein A 14 kDa subunit B-like [K10740]
  103929474: replication protein A 14 kDa subunit B-like [K10740]
  103963602: replication protein A 14 kDa subunit B-like [K10740]
  103937904: DNA repair endonuclease UVH1 [K10848; EC 3.1.-.-]
  103928320: DNA excision repair protein ERCC-1 [K10849]
  103936047: DNA polymerase delta catalytic subunit-like [K02327; EC 2.7.7.7]
  103957642: DNA polymerase delta catalytic subunit-like [K02327; EC 2.7.7.7]
  103958951: DNA polymerase delta small subunit [K02328]
  103926866: uncharacterized protein LOC103926866 [K03504]
  103934879: eukaryotic translation initiation factor 5B-like [K03504]
  103951478: DNA polymerase delta subunit 4 [K03505]
  103945802: DNA polymerase delta subunit 4-like [K03505]
  103954203: DNA polymerase epsilon catalytic subunit A-like [K02324; EC 2.7.7.7]
  103930990: DNA polymerase epsilon catalytic subunit A-like [K02324; EC 2.7.7.7]
  103946881: DNA polymerase epsilon subunit B [K02325; EC 2.7.7.7]
  103934708: DNA polymerase epsilon subunit 3 [K02326; EC 2.7.7.7]
  103929815: proliferating cell nuclear antigen-like [K04802]
  103942992: proliferating cell nuclear antigen-like [K04802]
  103963240: proliferating cell nuclear antigen [K04802]
  103951725: replication factor C subunit 1 isoform X1 [K10754]
  103937241: replication factor C subunit 2 [K10755]
  103935887: replication factor C subunit 2 [K10755]
  103939315: replication factor C subunit 3 [K10756]
  103951734: replication factor C subunit 3-like [K10756]
  103934996: replication factor C subunit 3-like [K10756]
  103967506: replication factor C subunit 3-like [K10756]
  103967511: replication factor C subunit 3-like [K10756]
  103965033: uncharacterized protein LOC103965033 [K10756]
  103956269: replication factor C subunit 3-like [K10756]
  103928628: DNA ligase 1-like [K10747; EC 6.5.1.1, 6.5.1.6, 6.5.1.7]
  103937528: DNA ligase 1-like [K10747; EC 6.5.1.1, 6.5.1.6, 6.5.1.7]
